# Lipid metabolism > galactolipid and sulfolipid biosynthesis > monogalactosyldiacylglycerol synthase (MGD)

Organism: Lonicera japonica
Source: MapMan bin assignment (PLAZA 5.0)

Genes assigned to this bin (3):
- Lj7A437T45
- Lj7A737T47
- Lj9A702T52

Identifier: 5.3.2
Parent bin: Lipid metabolism > galactolipid and sulfolipid biosynthesis
